Organism: Pseudobdellovibrio exovorus JSS, genome GCF_000348725.1 (Bdellovibrionota); 3 of 4 orthologous groups of one pathway present.

- ProB, Glutamate 5-kinase (COG0263; EC 2.7.2.11): A11Q_RS07975 (WP_015470295.1, 283 aa)
- ProA, Gamma-glutamyl phosphate reductase (COG0014; EC 1.2.1.41): A11Q_RS07980 (WP_015470296.1, 415 aa)
- ProC, Pyrroline-5-carboxylate reductase (COG0345; EC 1.5.1.2): A11Q_RS02630 (WP_015469237.1, 278 aa)
Not found in this genome: OCDMu (COG2423)

Pathway or system: Proline biosynthesis.
